Pathway: Galactose metabolism - Hymenobacter weizhouensis
KEGG pathway hyu00052
Organism: Hymenobacter weizhouensis (Prokaryotes > Bacteria > Bacteroidota > Hymenobacter)
The steps and any description are KEGG's general ones. This genome's genes are matched to them by orthology.
Only part of this genome's gene assignments is listed here.
Class: Metabolism > Carbohydrate metabolism

## Galactose degradation, Leloir pathway, galactose => alpha-D-glucose-1P (module M00632, partly present)
1. D-Galactose => alpha-D-Galactose. Reaction R10619.
2. alpha-D-Galactose => alpha-D-Galactose 1-phosphate. ATP + alpha-D-Galactose <=> ADP + alpha-D-Galactose 1-phosphate (R01092, EC 2.7.1.6). Catalysed by galactokinase: galK (OIS53_13895).
3. alpha-D-Galactose 1-phosphate + UDP-glucose <=> UDP-alpha-D-galactose + D-Glucose 1-phosphate. Reaction R00955.
4. UDP-alpha-D-galactose <=> UDP-glucose. UDP-glucose <=> UDP-alpha-D-galactose (R00291, EC 5.1.3.2). Catalysed by UDP-glucose 4-epimerase: galE (OIS53_14055).

## Further reactions
- D-Galactonate => 2-Dehydro-3-deoxy-D-galactonate. D-Galactonate <=> 2-Dehydro-3-deoxy-D-galactonate + H2O (R03033, EC 4.2.1.6). Catalysed by galactonate dehydratase: dgoD (OIS53_04285).
- D-Tagatose 6-phosphate <=> D-Tagatose 1,6-bisphosphate. D-Tagatose 6-phosphate + ATP <=> D-Tagatose 1,6-bisphosphate + ADP (R03236, EC 2.7.1.11). Catalysed by 6-phosphofructokinase 1: pfkA (OIS53_02575).
- D-Tagatose 6-phosphate <=> D-Tagatose 1,6-bisphosphate. CTP + D-Tagatose 6-phosphate <=> CDP + D-Tagatose 1,6-bisphosphate (R03237, EC 2.7.1.11). Catalysed by 6-phosphofructokinase 1: pfkA.
- D-Tagatose 6-phosphate <=> D-Tagatose 1,6-bisphosphate. UTP + D-Tagatose 6-phosphate <=> UDP + D-Tagatose 1,6-bisphosphate (R03238, EC 2.7.1.11). Catalysed by 6-phosphofructokinase 1: pfkA.
- D-Tagatose 6-phosphate <=> D-Tagatose 1,6-bisphosphate. ITP + D-Tagatose 6-phosphate <=> IDP + D-Tagatose 1,6-bisphosphate (R03239, EC 2.7.1.11). Catalysed by 6-phosphofructokinase 1: pfkA.
- D-Glucose 1-phosphate <=> alpha-D-Glucose 6-phosphate (R00959, EC 5.4.2.2). Catalysed by phosphoglucomutase: OIS53_01920.

## Modules complete in this genome
- UDP-Gal biosynthesis, Gal => UDP-Gal (M00554)
- UDP-Galf biosynthesis, UDP-Glc => UDP-Galf (M01004)
